Peptidyl-diphthamide biosynthesis in Rosa chinensis

Class: Protein modification. Proteins placed by automatic annotation (unreviewed entries).

Member: 2-(3-amino-3-carboxypropyl)histidine synthase (EC 2.5.1.108). Genes: RchiOBHm_Chr7g0225141 (A0A2P6PE12)
  L-histidyl-[translation elongation factor 2] + S-adenosyl-L-methionine = 2-[(3S)-amino-3-carboxypropyl]-L-histidyl-[translation elongation factor 2] + S-methyl-5'-thioadenosine + H(+) [RHEA:36783]
Member: diphthine methyl ester synthase (EC 2.1.1.314). Genes: RchiOBHm_Chr7g0221331 (A0A2P6PCZ8), RchiOBHm_Chr6g0302671 (A0A2P6PZ24)
  2-[(3S)-amino-3-carboxypropyl]-L-histidyl-[translation elongation factor 2] + 4 S-adenosyl-L-methionine = diphthine methyl ester-[translation elongation factor 2] + 4 S-adenosyl-L-homocysteine + 3 H(+) [RHEA:42652]
Other members. Genes: RchiOBHm_Chr4g0406211 (A0A2P6QUE3)
